Redox homeostasis > ascorbate-based redox regulation > ascorbate metabolism
Brassica napus, MapMan bin assignment (PLAZA 5.0)

Identifier: 10.5.6
Parent bin: Redox homeostasis > ascorbate-based redox regulation
Child terms with annotated genes: Redox homeostasis > ascorbate-based redox regulation > ascorbate metabolism > L-galactose biosynthesis pathway (45); Redox homeostasis > ascorbate-based redox regulation > ascorbate metabolism > L-gulose and D-gluconorate biosynthesis pathways (14); Redox homeostasis > ascorbate-based redox regulation > ascorbate metabolism > ascorbate transporter (6)

Redox homeostasis > ascorbate-based redox regulation > ascorbate metabolism > L-galactose biosynthesis pathway (45):
A01p18070, A02p09880, A02p13900, A02p38270, A03p22280, A03p25370, A03p29100, A03p33170, A03p56960, A03p59970, A03p60080, A03p62160, A04p30260, A04p34040, A05p05780, A05p06620, A05p44240, A05p45250, A06p19740, A06p38100, A08p17470, A08p20680, BNapus_Darmor_BZH_scaffold_122p00070, BNapus_Darmor_BZH_scaffold_99p00090, C01p23030,
C02p16420, C02p22400, C02p57600, C03p26380, C03p30280, C03p35160, C03p40360, C03p72160, C03p86470, C04p06720, C04p07730, C04p67600, C04p71840, C07p40110, C07p55110, C07p58030, C07p59820, C08p10000, C09p75770, C09p76000

Redox homeostasis > ascorbate-based redox regulation > ascorbate metabolism > L-gulose and D-gluconorate biosynthesis pathways (14):
- A02p01050
- A02p09050
- A05p01050
- A05p01060
- A10p13830
- C02p05100
- C02p05150
- C02p05190
- C02p15190
- C04p01190
- C04p01200
- C09p48060
- C09p48070
- C09p65270

Redox homeostasis > ascorbate-based redox regulation > ascorbate metabolism > ascorbate transporter (6):
A05p15740, A03p32210, C09p00340, C04p21160, A09p00520, C03p39250
